Vesicle trafficking > post-Golgi trafficking > vesicle tethering > Golgin-mediated tethering > golgin (GRIP)
Capsicum annuum, MapMan bin assignment (PLAZA 5.0)

Identifier: 22.3.4.10.1
Parent bin: Vesicle trafficking > post-Golgi trafficking > vesicle tethering > Golgin-mediated tethering

Genes assigned to this bin (1):
- CAN.G890.76
